# Phytohormone action > abscisic acid > biosynthesis > abscisic aldehyde oxidase

Organism: Lupinus albus
Source: MapMan bin assignment (PLAZA 5.0)

Genes assigned to this bin (2):
- Lalb_Chr04g0249801
- Lalb_Chr17g0347421

Identifier: 11.1.1.7
Parent bin: Phytohormone action > abscisic acid > biosynthesis
